S-adenosylmethioninamine biosynthesis in Bipolaricaulis sanaerobius (SeqCode)

Class: Amine and polyamine biosynthesis. Proteins placed by automatic annotation (unreviewed entries).

Sub-pathway: S-adenosylmethioninamine from S-adenosyl-L-methionine
Step 1 of 1: adenosylmethionine decarboxylase (EC 4.1.1.50). Genes: speH (BARAN1_0483, A0A2X3K5F0)
  S-adenosyl-L-methionine + H(+) = S-adenosyl 3-(methylsulfanyl)propylamine + CO2 [RHEA:15981]
